# hormone metabolism > jasmonate > synthesis-degradation > lipoxygenase

Organism: Chlamydomonas reinhardtii
Source: MapMan bin assignment (MapMan 3, JGI v5.5)

Genes assigned to this bin (1):
- CHLRE_12g512300v5 (uncharacterized protein)

Identifier: 17.7.1.2
Parent bin: hormone metabolism > jasmonate > synthesis-degradation
